Oxidative phosphorylation in Photobacterium damselae subsp. damselae CIP 102761

Class: Energy metabolism. Proteins placed by automatic annotation (unreviewed entries).

Member: cytochrome-c oxidase (EC 7.1.1.9). Genes: VDA_002097 (D0YXT4), VDA_003318 (D0Z1A4), VDA_000488 (D0Z4N0)
  4 Fe(II)-[cytochrome c] + O2 + 8 H(+)(in) = 4 Fe(III)-[cytochrome c] + 2 H2O + 4 H(+)(out) [RHEA:11436]
Other members. Genes: VDA_002099 (D0YXT6), VDA_000486 (D0Z4M8)
